Aminoacyl-tRNA biosynthesis - Leucobacter coleopterorum
KEGG pathway leb00970
Organism: Leucobacter coleopterorum (Prokaryotes > Bacteria > Actinomycetota > Leucobacter)
Genes are placed on KEGG's reference pathway by orthology. The organism may not use every step.
Only part of this genome's gene assignments is listed here.
Class: Genetic Information Processing > Translation

Reactions
* L-Asparaginyl-tRNA(Asn) => L-Aspartyl-tRNA(Asn). L-Asparaginyl-tRNA(Asn) + L-Glutamate + Orthophosphate + ADP <=> L-Aspartyl-tRNA(Asn) + L-Glutamine + ATP + H2O (R04212, EC 6.3.5.6). Catalysed by aspartyl-tRNA(Asn)/glutamyl-tRNA(Gln) amidotransferase subunit A: gatA (G7066_08555); aspartyl-tRNA(Asn)/glutamyl-tRNA(Gln) amidotransferase subunit B: gatB (G7066_08550); aspartyl-tRNA(Asn)/glutamyl-tRNA(Gln) amidotransferase subunit C: gatC (G7066_08560).
* Glutaminyl-tRNA => L-Glutamyl-tRNA(Gln). Glutaminyl-tRNA + L-Glutamate + Orthophosphate + ADP <=> L-Glutamyl-tRNA(Gln) + L-Glutamine + ATP + H2O (R03905, EC 6.3.5.7). Catalysed by aspartyl-tRNA(Asn)/glutamyl-tRNA(Gln) amidotransferase subunit A: gatA; aspartyl-tRNA(Asn)/glutamyl-tRNA(Gln) amidotransferase subunit B: gatB; aspartyl-tRNA(Asn)/glutamyl-tRNA(Gln) amidotransferase subunit C: gatC.
* L-Histidine => L-Histidyl-tRNA(His). ATP + L-Histidine + tRNA(His) <=> AMP + Diphosphate + L-Histidyl-tRNA(His) (R03655, EC 6.1.1.21). Catalysed by histidyl-tRNA synthetase: G7066_10375.
* L-Lysine => L-Lysyl-tRNA. ATP + L-Lysine + tRNA(Lys) <=> AMP + Diphosphate + L-Lysyl-tRNA (R03658, EC 6.1.1.6). Catalysed by lysyl-tRNA synthetase, class II: lysS (G7066_12295).
* L-Methionine => L-Methionyl-tRNA. ATP + L-Methionine + tRNA(Met) <=> AMP + Diphosphate + L-Methionyl-tRNA (R03659, EC 6.1.1.10). Catalysed by methionyl-tRNA synthetase: G7066_11220.
* L-Methionyl-tRNA + 10-Formyltetrahydrofolate <=> Tetrahydrofolate + N-Formylmethionyl-tRNA (R03940, EC 2.1.2.9). Catalysed by methionyl-tRNA formyltransferase: fmt (G7066_06240).
* L-Phenylalanine => L-Phenylalanyl-tRNA(Phe). ATP + L-Phenylalanine + tRNA(Phe) <=> AMP + Diphosphate + L-Phenylalanyl-tRNA(Phe) (R03660, EC 6.1.1.20). Catalysed by phenylalanyl-tRNA synthetase alpha chain: pheS (G7066_09555).
* L-Serine => L-Seryl-tRNA(Ser). ATP + L-Serine + tRNA(Ser) <=> AMP + Diphosphate + L-Seryl-tRNA(Ser) (R03662, EC 6.1.1.11). Catalysed by seryl-tRNA synthetase: serS (G7066_02755).
* L-Threonine => L-Threonyl-tRNA(Thr). ATP + L-Threonine + tRNA(Thr) <=> AMP + Diphosphate + L-Threonyl-tRNA(Thr) (R03663, EC 6.1.1.3). Catalysed by threonyl-tRNA synthetase: G7066_07215.
* L-Tryptophan => L-Tryptophanyl-tRNA(Trp). ATP + L-Tryptophan + tRNA(Trp) <=> AMP + Diphosphate + L-Tryptophanyl-tRNA(Trp) (R03664, EC 6.1.1.2). Catalysed by tryptophanyl-tRNA synthetase: trpS (G7066_14115).
* L-Serine => L-Seryl-tRNA(Sec). ATP + L-Serine + tRNA(Sec) <=> AMP + Diphosphate + L-Seryl-tRNA(Sec) (R08218, EC 6.1.1.11). Catalysed by seryl-tRNA synthetase: serS.

Other genes on the map
* G7066_00180: tRNA-Ile [K14227]
